Pyridoxal 5'-phosphate biosynthesis in Brevibacterium yomogidense

Class: Cofactor biosynthesis. Proteins placed by automatic annotation (unreviewed entries).

Member: pyridoxal 5'-phosphate synthase (glutamine hydrolyzing) (EC 4.3.3.6). Genes: pdxS (FM105_08130, A0A1X6XFX1)
  aldehydo-D-ribose 5-phosphate + D-glyceraldehyde 3-phosphate + L-glutamine = pyridoxal 5'-phosphate + L-glutamate + phosphate + 3 H2O + H(+) [RHEA:31507]
